IMP biosynthesis via de novo pathway in Halorubrum salinarum

Class: Purine metabolism. Proteins placed by automatic annotation (unreviewed entries).

Sub-pathway: 5-amino-1-(5-phospho-D-ribosyl)imidazole from N(2)-formyl-N(1)-(5-phospho-D-ribosyl)glycinamide
Step 1 of 2: phosphoribosylformylglycinamidine synthase (EC 6.3.5.3). Genes: purL (HPS36_04215, A0A7D3Y9L9), purS (HPS36_14120, A0A7D4CNX1)
  N(2)-formyl-N(1)-(5-phospho-beta-D-ribosyl)glycinamide + L-glutamine + ATP + H2O = 2-formamido-N(1)-(5-O-phospho-beta-D-ribosyl)acetamidine + L-glutamate + ADP + phosphate + H(+) [RHEA:17129]
Step 1 of 2: phosphoribosylformylglycinamidine synthase (EC 6.3.5.3); glutaminase (EC 3.5.1.2). Genes: purQ (HPS36_14115, A0A7D4BT68)
  N(2)-formyl-N(1)-(5-phospho-beta-D-ribosyl)glycinamide + L-glutamine + ATP + H2O = 2-formamido-N(1)-(5-O-phospho-beta-D-ribosyl)acetamidine + L-glutamate + ADP + phosphate + H(+) [RHEA:17129]
  L-glutamine + H2O = L-glutamate + NH4(+) [RHEA:15889]
Step 2 of 2: phosphoribosylformylglycinamidine cyclo-ligase (EC 6.3.3.1). Genes: purM (HPS36_00805, A0A7D4BA05)
  2-formamido-N(1)-(5-O-phospho-beta-D-ribosyl)acetamidine + ATP = 5-amino-1-(5-phospho-beta-D-ribosyl)imidazole + ADP + phosphate + H(+) [RHEA:23032]

Sub-pathway: 5-amino-1-(5-phospho-D-ribosyl)imidazole-4-carboxylate from 5-amino-1-(5-phospho-D-ribosyl)imidazole (N5-CAIR route)
Step 1 of 2: 5-(carboxyamino)imidazole ribonucleotide synthase (EC 6.3.4.18). Genes: purK (HPS36_02535, A0A7D4BZL3)
  5-amino-1-(5-phospho-beta-D-ribosyl)imidazole + hydrogencarbonate + ATP = 5-carboxyamino-1-(5-phospho-D-ribosyl)imidazole + ADP + phosphate + 2 H(+) [RHEA:19317]
Step 2 of 2: 5-(carboxyamino)imidazole ribonucleotide mutase (EC 5.4.99.18). Genes: purE (HPS36_02530, A0A7D4BVD7)
  5-carboxyamino-1-(5-phospho-D-ribosyl)imidazole + H(+) = 5-amino-1-(5-phospho-D-ribosyl)imidazole-4-carboxylate [RHEA:13193]

Sub-pathway: 5-amino-1-(5-phospho-D-ribosyl)imidazole-4-carboxamide from 5-amino-1-(5-phospho-D-ribosyl)imidazole-4-carboxylate
Step 1 of 2: phosphoribosylaminoimidazolesuccinocarboxamide synthase (EC 6.3.2.6). Genes: purC (HPS36_10135, A0A7D3YAY7)
  5-amino-1-(5-phospho-D-ribosyl)imidazole-4-carboxylate + L-aspartate + ATP = (2S)-2-[5-amino-1-(5-phospho-beta-D-ribosyl)imidazole-4-carboxamido]succinate + ADP + phosphate + 2 H(+) [RHEA:22628]

Sub-pathway: IMP from 5-formamido-1-(5-phospho-D-ribosyl)imidazole-4-carboxamide
Step 1 of 1: IMP cyclohydrolase (EC 3.5.4.10). Genes: purO (HPS36_06905, A0A7D3XV30)
  IMP + H2O = 5-formamido-1-(5-phospho-D-ribosyl)imidazole-4-carboxamide [RHEA:18445]

Sub-pathway: N(1)-(5-phospho-D-ribosyl)glycinamide from 5-phospho-alpha-D-ribose 1-diphosphate
Step 1 of 2: amidophosphoribosyltransferase (EC 2.4.2.14). Genes: purF (HPS36_13105, A0A7D3Y2J5)
  5-phospho-beta-D-ribosylamine + L-glutamate + diphosphate = 5-phospho-alpha-D-ribose 1-diphosphate + L-glutamine + H2O [RHEA:14905]
Step 2 of 2: phosphoribosylamine--glycine ligase (EC 6.3.4.13). Genes: purD (HPS36_13485, A0A7D3XWN7)
  5-phospho-beta-D-ribosylamine + glycine + ATP = N(1)-(5-phospho-beta-D-ribosyl)glycinamide + ADP + phosphate + H(+) [RHEA:17453]

Not placed at a step:
Other members. Genes: purH (HPS36_01765, A0A7D3XYV7), HPS36_12365 (A0A7D4CTQ6)
